Organism: Streptomyces qaidamensis. Proteins placed by automatic annotation (unreviewed entries).

Sub-pathway: L-histidine from 5-phospho-alpha-D-ribose 1-diphosphate
Step 1 of 9: ATP phosphoribosyltransferase (EC 2.4.2.17). Genes: hisG (A4E84_07085, A0A143BWR7)
  1-(5-phospho-beta-D-ribosyl)-ATP + diphosphate = 5-phospho-alpha-D-ribose 1-diphosphate + ATP [RHEA:18473]
Step 2 of 9: phosphoribosyl-ATP diphosphatase (EC 3.6.1.31). Genes: hisE (A4E84_07090, A0A143BWJ1)
  1-(5-phospho-beta-D-ribosyl)-ATP + H2O = 1-(5-phospho-beta-D-ribosyl)-5'-AMP + diphosphate + H(+) [RHEA:22828]
Step 3 of 9: phosphoribosyl-AMP cyclohydrolase (EC 3.5.4.19); phosphoribosyl-ATP diphosphatase (EC 3.6.1.31). Genes: hisI (A4E84_10565, A0A143CCU9)
  1-(5-phospho-beta-D-ribosyl)-5'-AMP + H2O = 1-(5-phospho-beta-D-ribosyl)-5-[(5-phospho-beta-D-ribosylamino)methylideneamino]imidazole-4-carboxamide [RHEA:20049]
  1-(5-phospho-beta-D-ribosyl)-ATP + H2O = 1-(5-phospho-beta-D-ribosyl)-5'-AMP + diphosphate + H(+) [RHEA:22828]
Step 4 of 9: 1-(5-phosphoribosyl)-5-[(5-phosphoribosylamino)methylideneamino]imidazole-4-carboxamide isomerase (EC 5.3.1.16); phosphoribosylanthranilate isomerase (EC 5.3.1.24). Genes: priA (A4E84_10585, A0A143BYP7)
  1-(5-phospho-beta-D-ribosyl)-5-[(5-phospho-beta-D-ribosylamino)methylideneamino]imidazole-4-carboxamide = 5-[(5-phospho-1-deoxy-D-ribulos-1-ylimino)methylamino]-1-(5-phospho-beta-D-ribosyl)imidazole-4-carboxamide [RHEA:15469]
  N-(5-phospho-beta-D-ribosyl)anthranilate = 1-(2-carboxyphenylamino)-1-deoxy-D-ribulose 5-phosphate [RHEA:21540]
Step 5 of 9: imidazole glycerol-phosphate synthase (EC 4.3.2.10). Genes: hisF (A4E84_10575, A0A143BXN1)
  5-[(5-phospho-1-deoxy-D-ribulos-1-ylimino)methylamino]-1-(5-phospho-beta-D-ribosyl)imidazole-4-carboxamide + L-glutamine = D-erythro-1-(imidazol-4-yl)glycerol 3-phosphate + 5-amino-1-(5-phospho-beta-D-ribosyl)imidazole-4-carboxamide + L-glutamate + H(+) [RHEA:24793]
Step 5 of 9: imidazole glycerol-phosphate synthase (EC 4.3.2.10); glutaminase (EC 3.5.1.2). Genes: hisH (A4E84_10590, A0A143BXH3)
  5-[(5-phospho-1-deoxy-D-ribulos-1-ylimino)methylamino]-1-(5-phospho-beta-D-ribosyl)imidazole-4-carboxamide + L-glutamine = D-erythro-1-(imidazol-4-yl)glycerol 3-phosphate + 5-amino-1-(5-phospho-beta-D-ribosyl)imidazole-4-carboxamide + L-glutamate + H(+) [RHEA:24793]
  L-glutamine + H2O = L-glutamate + NH4(+) [RHEA:15889]
Step 6 of 9: imidazoleglycerol-phosphate dehydratase (EC 4.2.1.19). Genes: hisB (A4E84_10595, A0A143BXI3)
  D-erythro-1-(imidazol-4-yl)glycerol 3-phosphate = 3-(imidazol-4-yl)-2-oxopropyl phosphate + H2O [RHEA:11040]
Step 7 of 9: histidinol-phosphate transaminase (EC 2.6.1.9). Genes: hisC (A4E84_10600, A0A143BXG0), hisC (A4E84_32760, A0A143C8U5)
  L-histidinol phosphate + 2-oxoglutarate = 3-(imidazol-4-yl)-2-oxopropyl phosphate + L-glutamate [RHEA:23744]
Step 8 of 9: histidinol-phosphatase (EC 3.1.3.15). Genes: A4E84_26720 (A0A143C5R0)
  L-histidinol phosphate + H2O = L-histidinol + phosphate [RHEA:14465]
Step 9 of 9: histidinol dehydrogenase (EC 1.1.1.23). Genes: hisD (A4E84_10605, A0A143BYL0)
  L-histidinol + 2 NAD(+) + H2O = L-histidine + 2 NADH + 3 H(+) [RHEA:20641]

Pathway: L-histidine biosynthesis (amino-acid biosynthesis) in Streptomyces qaidamensis.
